# Hematopoietic cell lineage - Castor canadensis (American beaver)
KEGG pathway ccan04640
Organism: Castor canadensis (American beaver) (Eukaryotes > Animals > Mammals > Rodents)
Genes are placed on KEGG's reference pathway by orthology. The organism may not use every step.
Class: Organismal Systems > Immune system

Genes
- Dntt (109693658): LOW QUALITY PROTEIN: DNA nucleotidylexotransferase [K00977; EC 2.7.7.31]
- Cd38 (109691561): ADP-ribosyl cyclase/cyclic ADP-ribose hydrolase 1 [K01242; EC 3.2.2.6, 2.4.99.20]
- Mme (109693062): LOW QUALITY PROTEIN: neprilysin [K01389; EC 3.4.24.11]
- Tnf (109690391): tumor necrosis factor isoform X1 [K03156]
- Cd55 (109686667): complement decay-accelerating factor isoform X1 [K04006]
- 109675114: complement component receptor 1-like protein [K04011]
- Cr1 (109685443): LOW QUALITY PROTEIN: complement receptor type 1-like [K04011]
- Cr2 (109686661): complement receptor type 2 [K04012]
- Il1a (109702296): interleukin-1 alpha [K04383]
- Il1r1 (109682273): interleukin-1 receptor type 1 isoform X1 [K04386]
- Il1r2 (109682276): interleukin-1 receptor type 2 [K04387]
- Cd14 (109682106): monocyte differentiation antigen CD14 [K04391]
- Il1b (109701168): interleukin-1 beta isoform X1 [K04519]
- Il3ra (109688754): interleukin-3 receptor subunit alpha isoform X1 [K04737]
- Il6r (109688039): interleukin-6 receptor subunit alpha [K05055]
- Galt (109694667): interleukin-11 receptor subunit alpha [K05056]
- Csf3r (109690426): granulocyte colony-stimulating factor receptor isoform X1 [K05061]
- 109688715: granulocyte-macrophage colony-stimulating factor receptor subunit alpha-like [K05066]
- Csf2ra (109693496): granulocyte-macrophage colony-stimulating factor receptor subunit alpha-like isoform X1 [K05066]
- Il5ra (109680312): interleukin-5 receptor subunit alpha [K05067]
- Il2ra (109690611): LOW QUALITY PROTEIN: interleukin-2 receptor subunit alpha [K05068]
- Il4r (109698033): interleukin-4 receptor subunit alpha [K05071]
- Il7r (109698833): interleukin-7 receptor subunit alpha [K05072]
- Il9r (109702442): interleukin-9 receptor [K05073]
- Epor (109692570): erythropoietin receptor [K05079]
- Csf1r (109683164): macrophage colony-stimulating factor 1 receptor [K05090; EC 2.7.10.1]
- Kit (109698965): mast/stem cell growth factor receptor Kit isoform X1 [K05091; EC 2.7.10.1]
- Flt3 (109694695): receptor-type tyrosine-protein kinase FLT3 [K05092; EC 2.7.10.1]
- Il6 (109679557): interleukin-6 [K05405]
- Il11 (109696637): interleukin-11 [K05417]
- Csf3 (109694433): granulocyte colony-stimulating factor [K05423]
- Csf2 (109678566): granulocyte-macrophage colony-stimulating factor [K05427]
- Il5 (109694178): interleukin-5 [K05428]
- Il4 (109694185): interleukin-4 [K05430]
- Il7 (109698220): interleukin-7 [K05431]
- Csf1 (109694805): macrophage colony-stimulating factor 1 [K05453]
- Flt3lg (109683848): fms-related tyrosine kinase 3 ligand isoform X1 [K05454]
- Kitlg (109685488): kit ligand isoform X1 [K05461]
- Cd44 (109699663): CD44 antigen isoform X1 [K06256]
- Cd36 (109695870): platelet glycoprotein 4 [K06259]
- Gp5 (109701275): LOW QUALITY PROTEIN: platelet glycoprotein V [K06260]
- Gp1ba (109684745): LOW QUALITY PROTEIN: platelet glycoprotein Ib alpha chain [K06261]
- Gp1bb (109684354): LOW QUALITY PROTEIN: platelet glycoprotein Ib beta chain [K06262]
- Gp9 (109696484): platelet glycoprotein IX [K06263]
- 109674008: T-cell surface glycoprotein CD1b-like [K06448]
- 109674010: T-cell surface glycoprotein CD1e, membrane-associated-like [K06448]
- 109692523: LOW QUALITY PROTEIN: T-cell surface glycoprotein CD1c-like [K06448]
- 109693876: T-cell surface glycoprotein CD1c-like isoform X1 [K06448]
- Cd1d (109694664): antigen-presenting glycoprotein CD1d isoform X1 [K06448]
- Cd2 (109692492): T-cell surface antigen CD2 [K06449]
- Cd3d (109699106): T-cell surface glycoprotein CD3 delta chain isoform X1 [K06450]
- Cd3e (109684407): T-cell surface glycoprotein CD3 epsilon chain [K06451]
- Cd3g (109699105): T-cell surface glycoprotein CD3 gamma chain [K06452]
- Cd4 (109682769): T-cell surface glycoprotein CD4 [K06454]
- Cd5 (109699468): T-cell surface glycoprotein CD5 [K06455]
- Cd7 (109702304): T-cell antigen CD7 isoform X1 [K06457]
- Cd8a (109700610): T-cell surface glycoprotein CD8 alpha chain [K06458]
- Cd8b (109700591): T-cell surface glycoprotein CD8 beta chain [K06459]
- Cd9 (109682789): CD9 antigen [K06460]
- Itgam (109696521): LOW QUALITY PROTEIN: integrin alpha-M-like [K06461]
- Cd19 (109682663): B-lymphocyte antigen CD19 [K06465]
- Ms4a1 (109700623): B-lymphocyte antigen CD20 isoform X1 [K06466]
- Cd22 (109689100): LOW QUALITY PROTEIN: B-cell receptor CD22 [K06467]
- Cd24 (109690625): signal transducer CD24 [K06469]
- 109689964: LOW QUALITY PROTEIN: myeloid cell surface antigen CD33-like [K06473]
- Cd34 (109685448): hematopoietic progenitor cell antigen CD34 isoform X1 [K06474]
- Cd37 (109683892): leukocyte antigen CD37 isoform X1 [K06475]
- Itga2b (109686433): integrin alpha-IIb [K06476]
- Itga1 (109695513): integrin alpha-1 isoform X1 [K06480]
- Itga2 (109696854): integrin alpha-2 [K06481]
- Itga3 (109691414): integrin alpha-3 isoform X1 [K06482]
- Itga4 (109698815): integrin alpha-4 isoform X1 [K06483]
- Itga5 (109686653): integrin alpha-5 isoform X1 [K06484]
- Itga6 (109700950): LOW QUALITY PROTEIN: integrin alpha-6 [K06485]
- Itgb3 (109696588): integrin beta-3 isoform X1 [K06493]
- Fcgr1a (109677124): high affinity immunoglobulin gamma Fc receptor I-like isoform X1 [K06498]
- Tfrc (109694497): transferrin receptor protein 1 isoform X1 [K06503]
- Gypa (109693392): glycophorin-A isoform X1 [K06575]
- 109674664: MHC class II antigen [K06752]
- 109674665: MHC class II antigen [K06752]
- 109674702: MHC class II antigen [K06752]
- 109674703: MHC class II antigen [K06752]
- 109685982: MHC class II antigen [K06752]
- 109686673: MHC class II antigen [K06752]
- 109686675: MHC class II antigen [K06752]
- 109686676: MHC class II antigen [K06752]
- 109686704: MHC class II antigen [K06752]
- 109686705: MHC class II antigen [K06752]
- 109695178: MHC class II antigen [K06752]
- 109695186: MHC class II antigen [K06752]
- 109695196: MHC class II antigen [K06752]
- Thpo (109694098): thrombopoietin isoform X1 [K06854]
- 109677916: uncharacterized protein LOC109677916 [K06856]
- Anpep (109697521): aminopeptidase N isoform X1 [K11140; EC 3.4.11.2]
